# Solute transport > carrier-mediated transport > CPA superfamily

Organism: Capsicum annuum
Source: MapMan bin assignment (PLAZA 5.0)

Solute transport > carrier-mediated transport > CPA superfamily > CPA-1 family (7):
CAN.G282.94, CAN.G1006.26, CAN.G223.7, CAN.G1237.29, CAN.G134.210, CAN.G492.27, CAN.G642.3

Solute transport > carrier-mediated transport > CPA superfamily > CPA-2 family (28):
CAN.G1037.5, CAN.G1095.20, CAN.G1129.21, CAN.G1135.1, CAN.G118.16, CAN.G1218.3, CAN.G1218.4, CAN.G1280.50, CAN.G1343.4, CAN.G181.1, CAN.G203.26, CAN.G203.27, CAN.G218.2, CAN.G257.25, CAN.G32.7, CAN.G320.2, CAN.G336.1, CAN.G354.28, CAN.G413.20, CAN.G5.26, CAN.G532.62, CAN.G532.63, CAN.G616.41, CAN.G676.29, CAN.G78.31,
CAN.G792.70, CAN.G868.3, CAN.G97.39

Identifier: 24.2.8
Parent bin: Solute transport > carrier-mediated transport
Child terms with annotated genes: Solute transport > carrier-mediated transport > CPA superfamily > CPA-1 family (7); Solute transport > carrier-mediated transport > CPA superfamily > CPA-2 family (28)
